Chorismate biosynthesis in Micromonospora lupini str. Lupac 08

Class: Metabolic intermediate biosynthesis. Proteins placed by automatic annotation (unreviewed entries).

Sub-pathway: chorismate from D-erythrose 4-phosphate and phosphoenolpyruvate
Step 1 of 7: 3-deoxy-7-phosphoheptulonate synthase (EC 2.5.1.54). Genes: MILUP08_45170 (I0L8Z2), aroG (MILUP08_45815, I0LAS4)
  D-erythrose 4-phosphate + phosphoenolpyruvate + H2O = 7-phospho-2-dehydro-3-deoxy-D-arabino-heptonate + phosphate [RHEA:14717]
Step 2 of 7: 3-dehydroquinate synthase (EC 4.2.3.4). Genes: aroB (MILUP08_42512, I0L191)
  7-phospho-2-dehydro-3-deoxy-D-arabino-heptonate = 3-dehydroquinate + phosphate [RHEA:21968]
Step 3 of 7: 3-dehydroquinate dehydratase (EC 4.2.1.10). Genes: aroQ (MILUP08_42513, I0L192)
  3-dehydroquinate = 3-dehydroshikimate + H2O [RHEA:21096]
Step 5 of 7: shikimate kinase (EC 2.7.1.71). Genes: aroK (MILUP08_42509, I0L188)
  shikimate + ATP = 3-phosphoshikimate + ADP + H(+) [RHEA:13121]
Step 6 of 7: 3-phosphoshikimate 1-carboxyvinyltransferase (EC 2.5.1.19). Genes: aroA (MILUP08_46036, I0LBE5)
  3-phosphoshikimate + phosphoenolpyruvate = 5-O-(1-carboxyvinyl)-3-phosphoshikimate + phosphate [RHEA:21256]
Step 7 of 7: chorismate synthase (EC 4.2.3.5). Genes: aroF (MILUP08_42508, I0L187)
  5-O-(1-carboxyvinyl)-3-phosphoshikimate = chorismate + phosphate [RHEA:21020]
